# Cell cycle organisation > DNA replication > maturation > ribonuclease H2 complex

Organism: Cardamine hirsuta
Source: MapMan bin assignment (PLAZA 5.0)

Cell cycle organisation > DNA replication > maturation > ribonuclease H2 complex > subunit A (1):
CARHR116600

Cell cycle organisation > DNA replication > maturation > ribonuclease H2 complex > subunit B (1):
- CARHR227150

Cell cycle organisation > DNA replication > maturation > ribonuclease H2 complex > subunit C (2):
- CARHR134300
- CARHR087370

Identifier: 13.2.4.1
Parent bin: Cell cycle organisation > DNA replication > maturation
Child terms with annotated genes: Cell cycle organisation > DNA replication > maturation > ribonuclease H2 complex > subunit A (1); Cell cycle organisation > DNA replication > maturation > ribonuclease H2 complex > subunit B (1); Cell cycle organisation > DNA replication > maturation > ribonuclease H2 complex > subunit C (2)
